Gluconeogenesis in Mycobacterium szulgai

Class: Carbohydrate biosynthesis. Proteins placed by automatic annotation (unreviewed entries).

Member: phosphoenolpyruvate carboxykinase (GTP) (EC 4.1.1.32). Genes: pckG (AWC27_12180, A0A1X2DPN7)
  oxaloacetate + GTP = phosphoenolpyruvate + GDP + CO2 [RHEA:10388]
Member: fructose-bisphosphatase (EC 3.1.3.11). Genes: AWC27_25720 (A0A1X2EQG5)
  beta-D-fructose 1,6-bisphosphate + H2O = beta-D-fructose 6-phosphate + phosphate [RHEA:11064]
Member: glucose-6-phosphate isomerase (EC 5.3.1.9). Genes: pgi (AWC27_07200, A0A1X2E2G7)
  alpha-D-glucose 6-phosphate = beta-D-fructose 6-phosphate [RHEA:11816]
Member: triose-phosphate isomerase (EC 5.3.1.1). Genes: tpiA (AWC27_05820, A0A1X2E7N7)
  D-glyceraldehyde 3-phosphate = dihydroxyacetone phosphate [RHEA:18585]
Member: pyruvate carboxylase (EC 6.4.1.1). Genes: AWC27_17820 (A0A1X2FFV0)
  hydrogencarbonate + pyruvate + ATP = oxaloacetate + ADP + phosphate + H(+) [RHEA:20844]
